One subsystem of EMBL GEMs Pseudoalteromonas phenolica KCTC 12086, a genome-scale metabolic model of Pseudoalteromonas phenolica KCTC 12086: 13 reactions and 26 genes.
The model file names no subsystems; reactions are grouped by the subsystem or pathway that their identifiers have in BiGG, VMH, KEGG or MetaCyc, so a group may be only a fragment of its pathway.

reaction | equation | compartment | EC | gene rule | PMID
Alanyl aminopeptidase (cys-gly) | Cys-Gly + H2O -> L-Cysteine + Glycine | cytosol | 3.4.13.18 | WP_058028460.1 or WP_058028838.1 or WP_058029956.1 or WP_058030939.1 or WP_058031050.1 or WP_058032589.1 | -
Cysteine Desulfhydrase | L-Cysteine + H2O -> Hydrogen sulfide + Ammonium + Pyruvate | cytosol | 4.4.1.8 | WP_058029996.1 or WP_058030709.1 | -
Cysteine synthase | O-Acetyl-L-serine + Hydrogen sulfide -> Acetate + L-Cysteine + H+ | cytosol | 2.5.1.65 | WP_058030546.1 or WP_058032008.1 | -
Cysteine desulfurase | L-Cysteine -> L-Alanine + Sulfur | cytosol | - | WP_058031050.1 | -
Sulfate adenyltransferase | ATP + GTP + H2O + Sulfate -> Adenosine 5'-phosphosulfate + GDP + Phosphate + Diphosphate | cytosol | 2.7.7.4 | WP_058028464.1 or (WP_058028503.1 and WP_058028504.1) | -
Adenylyl-sulfate kinase | Adenosine 5'-phosphosulfate + ATP -> ADP + H+ + 3'-Phosphoadenylyl sulfate | cytosol | 2.7.1.25 | WP_058028501.1 or WP_058031520.1 | -
Phosphoadenylyl-sulfate reductase (thioredoxin) | 3'-Phosphoadenylyl sulfate + Reduced thioredoxin -> 2 H+ + Adenosine 3',5'-bisphosphate + Sulfite + Oxidized thioredoxin | cytosol | 1.8.4.8 | WP_058028399.1 or WP_058028427.1 or (WP_058028399.1 and WP_058028427.1) | -
3',5'-bisphosphate nucleotidase | H2O + Adenosine 3',5'-bisphosphate -> AMP + Phosphate | cytosol | 3.1.3.7 | WP_058028500.1 | -
Sulfite reductase  NADPH2 | 5 H+ + 3 Nicotinamide adenine dinucleotide phosphate - reduced + Sulfite -> 3 H2O + Hydrogen sulfide + 3 Nicotinamide adenine dinucleotide phosphate | cytosol | 1.8.1.2 | WP_058031490.1 or (WP_058028425.1 and WP_058028426.1) | -
Phosphoadenylyl-sulfate reductase (glutaredoxin) | Glutaredoxin (reduced) + 3'-Phosphoadenylyl sulfate -> Glutaredoxin (oxidized) + 2 H+ + Adenosine 3',5'-bisphosphate + Sulfite | cytosol | 1.8.4.8 | WP_058028427.1 or WP_058028845.1 or WP_058029105.1 or WP_058030084.1 or (WP_058028427.1 and WP_058028845.1) or (WP_058028427.1 and WP_058029105.1) or (WP_058028427.1 and WP_058030084.1) | -
Serine O-acetyltransferase | Acetyl-CoA + L-Serine <-> O-Acetyl-L-serine + Coenzyme A | cytosol | 2.3.1.30 | WP_058030683.1 | -
O-acetyl-L-serine sulfhydrylase | O-Acetyl-L-serine + Thiosulfate -> Acetate + S-Sulfo-L-cysteine | cytosol | 2.5.1.47 | WP_058029198.1 | -
S-sulfo-L-cysteine sulfite lyase | 2 Reduced glutathione + S-Sulfo-L-cysteine -> L-Cysteine + Oxidized glutathione + H+ + Sulfite | cytosol | - | - | -

Subsystem: Cysteine Metabolism